# APOOL
Organism: Homo sapiens
Evidence: text mining, prediction, high-throughput screens or automatic expansion of pathway diagrams; not curated as such by hand
Identifier: Q6UXV4
Protein name: MICOS complex subunit MIC27

Text-mined or predicted regulation:
Transcription factors without a cited paper, each regulates transcription of APOOL: CTCF [ARACNe-GTEx, PAZAR, DoRothEA confidence D]; HNF4A, STAT1 [PAZAR, DoRothEA confidence D]